Organism: Saccharolobus solfataricus P2, genome GCF_000007005.1 (Crenarchaeota); 11 of 12 orthologous groups of one pathway present.

- ArgA, N-acetylglutamate synthase (COG1246; EC 2.3.1.1): SSO_RS13665 (WP_009989035.1, 160 aa), SSO_RS13930 (WP_009989830.1, 154 aa)
- ArgB, N-acetylglutamate kinase (COG0548; EC 2.7.2.8): SSO_RS00760 (WP_009990381.1, 264 aa)
- ArgC, N-acetyl-gamma-glutamylphosphate reductase (COG0002; EC 1.2.1.38): SSO_RS00755 (WP_009990380.1, 352 aa)
- ArgD, Acetylornithine aminotransferase (COG0160; EC 2.6.1.11): SSO_RS13175 (WP_009988652.1, 444 aa), SSO_RS13210 (WP_009991724.1, 440 aa), SSO_RS15555 (WP_009992747.1, 418 aa)
- ArgD, Acetylornithine aminotransferase (COG4992; EC 2.6.1.11;EC 2.6.1.17): SSO_RS00780 (WP_009990385.1, 388 aa)
- ArgE, Acetylornithine deacetylase (COG0624; EC 3.5.1.16): SSO_RS00785 (WP_009990386.1, 346 aa), SSO_RS05000 (WP_009989231.1, 376 aa), SSO_RS07490 (WP_009992918.1, 410 aa), SSO_RS13170 (WP_009988650.1, 401 aa), SSO_RS13265 (WP_009990278.1, 437 aa), SSO_RS17355 (WP_010923083.1, 184 aa)
- CarA, Carbamoylphosphate synthase small subunit (COG0505; EC 6.3.5.5): SSO_RS03225 (WP_009991178.1, 367 aa)
- CarB, Carbamoylphosphate synthase large subunit (COG0458; EC 6.3.5.5): SSO_RS03230 (WP_009991180.1, 1051 aa)
- ArgF, Ornithine carbamoyltransferase (COG0078; EC 2.1.3.3): SSO_RS04375 (WP_009992290.1, 307 aa)
- ArgG, Argininosuccinate synthase (COG0137; EC 6.3.4.5): SSO_RS03215 (WP_173645063.1, 391 aa)
- ArgH, Argininosuccinate lyase (COG0165; EC 4.3.2.1): SSO_RS03220 (WP_014511588.1, 444 aa)
Not found in this genome: ArgJ (COG1364)

Pathway or system: Arginine biosynthesis.
